Organism: Propioniciclava tarda. Proteins placed by automatic annotation (unreviewed entries).

Other members. Genes: ET996_02670 (A0A4Q9KMY1)

Pathway: GDP-alpha-D-mannose biosynthesis (nucleotide-sugar biosynthesis) in Propioniciclava tarda.
